Organism: Yoonia vestfoldensis. Proteins placed by automatic annotation (unreviewed entries).

Sub-pathway: malonyl-CoA from acetyl-CoA
Step 1 of 1: biotin carboxylase (EC 6.3.4.14). Genes: accC (LOKVESSMR4R_02029, A0A1Y0ED09)
  N(6)-biotinyl-L-lysyl-[protein] + hydrogencarbonate + ATP = N(6)-carboxybiotinyl-L-lysyl-[protein] + ADP + phosphate + H(+) [RHEA:13501]
Step 1 of 1: acetyl-CoA carboxytransferase (EC 2.1.3.15). Genes: accD (LOKVESSMR4R_02944, A0A1Y0EF49), accA (LOKVESSMR4R_02839, A0A1Y0EF73)
  N(6)-carboxybiotinyl-L-lysyl-[protein] + acetyl-CoA = N(6)-biotinyl-L-lysyl-[protein] + malonyl-CoA [RHEA:54728]

Pathway: malonyl-CoA biosynthesis (lipid metabolism) in Yoonia vestfoldensis.
